CTP biosynthesis via de novo pathway in Duganella alba

Class: Pyrimidine metabolism. Proteins placed by automatic annotation (unreviewed entries).

Sub-pathway: UDP from UMP (UMPK route)
Step 1 of 1: UMP kinase (EC 2.7.4.22). Genes: pyrH (GJ697_17125, A0A6L5QIC5)
  UMP + ATP = UDP + ADP [RHEA:24400]

Sub-pathway: CTP from UDP
Step 2 of 2: CTP synthase (glutamine hydrolyzing) (EC 6.3.4.2). Genes: pyrG (GJ697_10455, A0A6L5QEU6)
  UTP + L-glutamine + ATP + H2O = CTP + L-glutamate + ADP + phosphate + 2 H(+) [RHEA:26426]
  UTP + NH4(+) + ATP = CTP + ADP + phosphate + 2 H(+) [RHEA:16597]
  L-glutamine + H2O = L-glutamate + NH4(+) [RHEA:15889]
